A KEGG organism pathway
Organism: Schlesneria sp. DSM 10557 (Prokaryotes > Bacteria > Planctomycetota > Schlesneria)
Genes are placed on KEGG's reference pathway by orthology. The organism may not use every step.
Only part of this genome's gene assignments is listed here.

Reactions:
  L-Tyrosine <=> 3-(4-Hydroxyphenyl)pyruvate. L-Tyrosine + 2-Oxoglutarate <=> 3-(4-Hydroxyphenyl)pyruvate + L-Glutamate (R00734, EC 2.6.1.9). Catalysed by histidinol-phosphate aminotransferase: hisC (QJS52_01235).
  3,4-Dihydroxyphenylethyleneglycol <=> 3,4-Dihydroxymandelaldehyde. 3,4-Dihydroxyphenylethyleneglycol + NAD+ <=> 3,4-Dihydroxymandelaldehyde + NADH + H+ (R04880, EC 1.1.1.1). Catalysed by alcohol dehydrogenase, propanol-preferring: adhP (QJS52_09920).

The pathway described above: Tyrosine metabolism - Schlesneria sp. DSM 10557
KEGG pathway schl00350
Class: Metabolism > Amino acid metabolism
